One subsystem of EMBL GEMs Bacillus vietnamensis NBRC 101237, a genome-scale metabolic model of Bacillus vietnamensis NBRC 101237: 19 reactions and 12 genes.
The model file names no subsystems; reactions are grouped by the subsystem or pathway that their identifiers have in BiGG, VMH, KEGG or MetaCyc, so a group may be only a fragment of its pathway.

- S-Adenosyl-L-homocysteine + H2O => Adenine + S-Ribosyl-L-homocysteine in the cytosol. S-adenosylhomocysteine nucleosidase (EC 3.2.2.9), encoded by mtnN [WP_034757393_1].
- S-Ribosyl-L-homocysteine => 4,5-dihydroxy-2,3-pentanedione + L-Homocysteine in the cytosol. S-ribosylhomocysteine cleavage enzyme (EC 4.4.1.21), encoded by BN987_RS20995 [WP_034765503_1].
- 4,5-dihydroxy-2,3-pentanedione => (2R,4S)-2-methyl-2,4-dihydroxydihydrofuran-3-one in the cytosol. 4,5-dihydroxy-2,3-pentanedione cyclization (spontaneous), spontaneous (no gene).
- H2O + (2R,4S)-2-methyl-2,4-dihydroxydihydrofuran-3-one => (2R,4S)-2-methyl-2,3,3,4-tetrahydroxytetrahydrofuran in the cytosol. (2R,4S)-2-methyl-2,3,3,4-tetrahydroxytetrahydrofuran synthesis (spontaneous), spontaneous (no gene).
- 5-Methyltetrahydrofolate + L-Homocysteine => H+ + L-Methionine + 5,6,7,8-Tetrahydrofolate in the cytosol. Methionine synthase (EC 2.1.1.13), encoded by WP_061810241.1 or WP_061810326.1.
- ATP + H2O + L-Methionine => S-Adenosyl-L-methionine + Phosphate + Diphosphate in the cytosol. Methionine adenosyltransferase (EC 2.5.1.6), encoded by WP_061810769.1.
- H2O + L-Methionine => 2-Oxobutanoate + Ammonium + Methanethiol in the cytosol. Methionine g lyase (EC 4.4.1.11), encoded by WP_061811115.1.
- 5-Methyltetrahydrofolate + L-Homocysteine => L-Methionine + 5,6,7,8-Tetrahydrofolate in the cytosol. METS (EC 2.1.1.13), encoded by WP_061810241.1.
- O2 + 1 2 dihydroxy 3 keto 5 methylthiopentene => Formate + 2-keto-4-methylthiobutyrate in the cytosol. 1 2 dihydroxy 3 keto 5 methylthiopentene dioxygenase  2 keto 4 methylthiobutyrate, encoded by BN987_RS17035 [WP_034763650_1].
- Acetyl-CoA + L-Homoserine <=> CoA + O Acetyl L homoserine in the cytosol. Homoserine O trans acetylase (EC 2.3.1.31), encoded by WP_061810149.1 or WP_061810150.1.
- Hydrogen sulfide + O Acetyl L homoserine => Acetate + H+ + L-Homocysteine in the cytosol. O acetylhomoserine  thiol  lyase (EC 2.5.1.49), encoded by WP_061810148.1 or WP_061810149.1.
- L-Cysteine + O Acetyl L homoserine => Acetate + L-Cystathionine + H+ in the cytosol. Metb1 (EC 2.5.1.48), encoded by WP_061810148.1.
- L-Cystathionine + H2O => 2-Oxobutanoate + L-Cysteine + Ammonium in the cytosol. Cystathionine g lyase (EC 4.4.1.1), encoded by WP_061810148.1.
- L-Cysteine + O-Succinyl-L-homoserine => L-Cystathionine + H+ + Succinate in the cytosol. O-succinylhomoserine lyase (L-cysteine) (EC 2.5.1.48), encoded by WP_061810148.1 or WP_061810149.1.
- L-Cystathionine + H2O => L-Homocysteine + Ammonium + Pyruvate in the cytosol. Cystathionine b-lyase (EC 4.4.1.8), encoded by BN987_RS17480 [WP_034763835_1].
- L-Homoserine + Succinyl-CoA => CoA + O-Succinyl-L-homoserine in the cytosol. Homoserine O-succinyltransferase (EC 2.3.1.46), no gene assigned.
- Hydrogen sulfide + O-Succinyl-L-homoserine => L-Homocysteine + Succinate in the cytosol. O succinylhomoserine lyase  H2S (EC 2.5.1.-, 2.5.1.48), encoded by BN987_RS09025 [WP_034759838_1].
- Hydrogen sulfide + O-Succinyl-L-homoserine => H+ + L-Homocysteine + Succinate in the cytosol. O-succinylhomoserine lyase (H2S) (EC 2.5.1.48), encoded by WP_061810148.1 or WP_061810149.1.
- H2O + O-Succinyl-L-homoserine => 2-Oxobutanoate + H+ + Ammonium + Succinate in the cytosol. O succinylhomoserine lyase  elimination   reversible (EC 4.2.99.9), encoded by BN987_RS09025 [WP_034759838_1] or WP_061810148.1.

Subsystem: Methionine Metabolism